# Purine metabolism - Cupriavidus basilensis
KEGG pathway cbw00230
Organism: Cupriavidus basilensis (Prokaryotes > Bacteria > Betaproteobacteria > Cupriavidus)
Derived from the reference map by orthology, which does not show that the pathway is active here.
Class: Metabolism > Nucleotide metabolism

[De novo purine biosynthesis, PRPP + glutamine => IMP (module M00048, complete in this genome)]
Step 1: 5-Phospho-alpha-D-ribose 1-diphosphate + L-Glutamine => 5-Phosphoribosylamine. 5-Phosphoribosylamine + Diphosphate + L-Glutamate <=> L-Glutamine + 5-Phospho-alpha-D-ribose 1-diphosphate + H2O (R01072, EC 2.4.2.14). Catalysed by amidophosphoribosyltransferase: RR42_m2908.
Step 2: 5-Phosphoribosylamine => 5'-Phosphoribosylglycinamide. ATP + 5-Phosphoribosylamine + Glycine <=> ADP + Orthophosphate + 5'-Phosphoribosylglycinamide (R04144, EC 6.3.4.13). Catalysed by phosphoribosylamine---glycine ligase: RR42_m0978.
Step 3: 5'-Phosphoribosylglycinamide => 5'-Phosphoribosyl-N-formylglycinamide. 10-Formyltetrahydrofolate + 5'-Phosphoribosylglycinamide <=> Tetrahydrofolate + 5'-Phosphoribosyl-N-formylglycinamide (R04325, EC 2.1.2.2). Catalysed by phosphoribosylglycinamide formyltransferase 1: RR42_m3471. Alternatively: Formate + ATP + 5'-Phosphoribosylglycinamide <=> ADP + Orthophosphate + 5'-Phosphoribosyl-N-formylglycinamide (R06974, EC 6.3.1.21). Catalysed by phosphoribosylglycinamide formyltransferase 2: RR42_s0402.
Step 4: 5'-Phosphoribosyl-N-formylglycinamide => 2-(Formamido)-N1-(5'-phosphoribosyl)acetamidine. ATP + 5'-Phosphoribosyl-N-formylglycinamide + L-Glutamine + H2O <=> ADP + Orthophosphate + 2-(Formamido)-N1-(5'-phosphoribosyl)acetamidine + L-Glutamate (R04463, EC 6.3.5.3). Catalysed by phosphoribosylformylglycinamidine synthase: RR42_m1836.
Step 5: 2-(Formamido)-N1-(5'-phosphoribosyl)acetamidine => Aminoimidazole ribotide. ATP + 2-(Formamido)-N1-(5'-phosphoribosyl)acetamidine <=> ADP + Orthophosphate + Aminoimidazole ribotide (R04208, EC 6.3.3.1). Catalysed by phosphoribosylformylglycinamidine cyclo-ligase: RR42_m3504.
Step 6: Aminoimidazole ribotide => 5-Carboxyamino-1-(5-phospho-D-ribosyl)imidazole. ATP + Aminoimidazole ribotide + HCO3- <=> ADP + Orthophosphate + 5-Carboxyamino-1-(5-phospho-D-ribosyl)imidazole (R07404, EC 6.3.4.18). Catalysed by 5-(carboxyamino)imidazole ribonucleotide synthase: RR42_m0662.
Step 7: 5-Carboxyamino-1-(5-phospho-D-ribosyl)imidazole <=> 1-(5-Phospho-D-ribosyl)-5-amino-4-imidazolecarboxylate (R07405, EC 5.4.99.18). Catalysed by 5-(carboxyamino)imidazole ribonucleotide mutase: RR42_m0661.
Step 8: 1-(5-Phospho-D-ribosyl)-5-amino-4-imidazolecarboxylate <=> 1-(5'-Phosphoribosyl)-5-amino-4-(N-succinocarboxamide)-imidazole. ATP + 1-(5-Phospho-D-ribosyl)-5-amino-4-imidazolecarboxylate + L-Aspartate <=> ADP + Orthophosphate + 1-(5'-Phosphoribosyl)-5-amino-4-(N-succinocarboxamide)-imidazole (R04591, EC 6.3.2.6). Catalysed by phosphoribosylaminoimidazole-succinocarboxamide synthase: RR42_m0660.
Step 9: 1-(5'-Phosphoribosyl)-5-amino-4-(N-succinocarboxamide)-imidazole <=> 1-(5'-Phosphoribosyl)-5-amino-4-imidazolecarboxamide. 1-(5'-Phosphoribosyl)-5-amino-4-(N-succinocarboxamide)-imidazole <=> Fumarate + 1-(5'-Phosphoribosyl)-5-amino-4-imidazolecarboxamide (R04559, EC 4.3.2.2). Catalysed by adenylosuccinate lyase: RR42_m3553.
Step 10: 1-(5'-Phosphoribosyl)-5-amino-4-imidazolecarboxamide => 1-(5'-Phosphoribosyl)-5-formamido-4-imidazolecarboxamide. 10-Formyltetrahydrofolate + 1-(5'-Phosphoribosyl)-5-amino-4-imidazolecarboxamide <=> Tetrahydrofolate + 1-(5'-Phosphoribosyl)-5-formamido-4-imidazolecarboxamide (R04560, EC 2.1.2.3). Catalysed by phosphoribosylaminoimidazolecarboxamide formyltransferase / IMP cyclohydrolase: RR42_m0559.
Step 11: 1-(5'-Phosphoribosyl)-5-formamido-4-imidazolecarboxamide <=> IMP. IMP + H2O <=> 1-(5'-Phosphoribosyl)-5-formamido-4-imidazolecarboxamide (R01127, EC 3.5.4.10). Catalysed by phosphoribosylaminoimidazolecarboxamide formyltransferase / IMP cyclohydrolase: RR42_m0559.

[Adenine ribonucleotide degradation, AMP => Urate (module M00958, complete in this genome)]
Step 1: AMP => IMP. Reaction R00181. No gene is listed for this step.
Step 2: IMP => Inosine. IMP + H2O <=> Inosine + Orthophosphate (R01126, EC 3.1.3.5). Catalysed by 5'-nucleotidase: RR42_s2816; 5'/3'-nucleotidase: RR42_m2675, RR42_s2348, RR42_s2383.
Step 3: From the substrate of step 1: AMP => Adenosine. AMP + H2O <=> Adenosine + Orthophosphate (R00183, EC 3.1.3.5). Catalysed by 5'-nucleotidase: RR42_s2816; 5'/3'-nucleotidase: RR42_m2675, RR42_s2348, RR42_s2383.
Step 4: Adenosine => Inosine. Adenosine + H2O <=> Inosine + Ammonia (R01560, EC 3.5.4.4). Catalysed by purine-nucleoside/S-methyl-5'-thioadenosine phosphorylase / adenosine deaminase: RR42_m1537.
Step 5: Inosine <=> Hypoxanthine. Inosine + Orthophosphate <=> Hypoxanthine + alpha-D-Ribose 1-phosphate (R01863, EC 2.4.2.1). Catalysed by purine-nucleoside/S-methyl-5'-thioadenosine phosphorylase / adenosine deaminase: RR42_m1537; purine/pyrimidine-nucleoside phosphorylase: RR42_m3493.
Step 6: Hypoxanthine => Xanthine. Hypoxanthine + NAD+ + H2O <=> Xanthine + NADH + H+ (R01768, EC 1.17.1.4). Catalysed by xanthine dehydrogenase small subunit: RR42_m1104; xanthine dehydrogenase large subunit: RR42_m1103.
Step 7: Xanthine => Urate. Xanthine + NAD+ + H2O <=> Urate + NADH + H+ (R02103, EC 1.17.1.4). Catalysed by xanthine dehydrogenase small subunit: RR42_m1104; xanthine dehydrogenase large subunit: RR42_m1103.

[Guanine ribonucleotide biosynthesis, IMP => GDP,GTP (module M00050, complete in this genome)]
Step 1: IMP => Xanthosine 5'-phosphate. IMP + NAD+ + H2O <=> Xanthosine 5'-phosphate + NADH + H+ (R01130, EC 1.1.1.205). Catalysed by IMP dehydrogenase: RR42_m2378.
Step 2: Xanthosine 5'-phosphate => GMP. ATP + Xanthosine 5'-phosphate + Ammonia <=> AMP + Diphosphate + GMP (R01230, EC 6.3.5.2). Catalysed by GMP synthase (glutamine-hydrolysing): RR42_m2376. Alternatively: ATP + Xanthosine 5'-phosphate + L-Glutamine + H2O <=> AMP + Diphosphate + GMP + L-Glutamate (R01231, EC 6.3.5.2). Catalysed by GMP synthase (glutamine-hydrolysing): RR42_m2376.
Step 3: GMP <=> GDP. ATP + GMP <=> ADP + GDP (R00332, EC 2.7.4.8). Catalysed by guanylate kinase: RR42_m1015.
Step 4: GDP <=> GTP. ATP + GDP <=> ADP + GTP (R00330, EC 2.7.4.6). Catalysed by nucleoside-diphosphate kinase: RR42_m2667.

[Adenine ribonucleotide biosynthesis, IMP => ADP,ATP (module M00049, complete in this genome)]
Step 1: IMP => N6-(1,2-Dicarboxyethyl)-AMP. GTP + IMP + L-Aspartate <=> GDP + Orthophosphate + N6-(1,2-Dicarboxyethyl)-AMP (R01135, EC 6.3.4.4). Catalysed by adenylosuccinate synthase: RR42_m2652.
Step 2: N6-(1,2-Dicarboxyethyl)-AMP => AMP. N6-(1,2-Dicarboxyethyl)-AMP <=> Fumarate + AMP (R01083, EC 4.3.2.2). Catalysed by adenylosuccinate lyase: RR42_m3553.
Step 3: AMP <=> ADP. ATP + AMP <=> 2 ADP (R00127, EC 2.7.4.3). Catalysed by adenylate kinase: RR42_m0709.
Step 4: ADP <=> ATP. ATP + NDP <=> ADP + Nucleoside triphosphate (R00331, EC 2.7.4.6). Catalysed by nucleoside-diphosphate kinase: RR42_m2667.

[Deoxyribonucleotide biosynthesis, ADP/GDP/CDP/UDP => dATP/dGTP/dCTP/dUTP (module M00053, complete in this genome)]
Step 1: ADP => dADP. dADP + Thioredoxin disulfide + H2O <=> Thioredoxin + ADP (R02017, EC 1.17.4.1). Catalysed by ribonucleoside-diphosphate reductase alpha chain: RR42_m2693, RR42_m3634; ribonucleoside-diphosphate reductase beta chain: RR42_m3633.
Step 2: dADP <=> dATP. ATP + dADP <=> ADP + dATP (R01137, EC 2.7.4.6). Catalysed by nucleoside-diphosphate kinase: RR42_m2667.
Step 3: New starting compound: GDP => dGDP. dGDP + Thioredoxin disulfide + H2O <=> GDP + Thioredoxin (R02019, EC 1.17.4.1). Catalysed by ribonucleoside-diphosphate reductase alpha chain: RR42_m2693, RR42_m3634; ribonucleoside-diphosphate reductase beta chain: RR42_m3633.
Step 4: dGDP <=> dGTP. ATP + dGDP <=> ADP + dGTP (R01857, EC 2.7.4.6). Catalysed by nucleoside-diphosphate kinase: RR42_m2667.
Step 5: New starting compound: CDP => dCDP. dCDP + Thioredoxin disulfide + H2O <=> Thioredoxin + CDP (R02024, EC 1.17.4.1). Catalysed by ribonucleoside-diphosphate reductase alpha chain: RR42_m2693, RR42_m3634; ribonucleoside-diphosphate reductase beta chain: RR42_m3633.
Step 6: dCDP => dCTP. ATP + dCDP <=> ADP + dCTP (R02326, EC 2.7.4.6). Catalysed by nucleoside-diphosphate kinase: RR42_m2667.
Step 7: New starting compound: UDP => dUDP. dUDP + Thioredoxin disulfide + H2O <=> Thioredoxin + UDP (R02018, EC 1.17.4.1). Catalysed by ribonucleoside-diphosphate reductase alpha chain: RR42_m2693, RR42_m3634; ribonucleoside-diphosphate reductase beta chain: RR42_m3633.
Step 8: dUDP => dUTP. ATP + dUDP <=> ADP + dUTP (R02331, EC 2.7.4.6). Catalysed by nucleoside-diphosphate kinase: RR42_m2667.

[Guanine ribonucleotide degradation, GMP => Urate (module M00959, complete in this genome)]
Step 1: GMP => Guanosine. GMP + H2O <=> Guanosine + Orthophosphate (R01227, EC 3.1.3.5). Catalysed by 5'-nucleotidase: RR42_s2816; 5'/3'-nucleotidase: RR42_m2675, RR42_s2348, RR42_s2383.
Step 2: Guanosine <=> Guanine. Guanosine + Orthophosphate <=> Guanine + alpha-D-Ribose 1-phosphate (R02147, EC 2.4.2.1). Catalysed by purine-nucleoside/S-methyl-5'-thioadenosine phosphorylase / adenosine deaminase: RR42_m1537; purine/pyrimidine-nucleoside phosphorylase: RR42_m3493.
Step 3: Guanine => Xanthine. Guanine + H2O <=> Xanthine + Ammonia (R01676, EC 3.5.4.3). Catalysed by guanine deaminase: RR42_m1100.
Step 4: Xanthine => Urate. Reaction R02103 (RR42_m1104, RR42_m1103), as in step 7 of module M00958.

[Purine degradation, xanthine => urea (module M00546, partly present)]
Step 1: Xanthine => Urate. Reaction R02103 (RR42_m1104, RR42_m1103), as in step 7 of module M00958.
Step 2: Urate => 5-Hydroxyisourate. Urate + NADH + H+ + Oxygen <=> 5-Hydroxyisourate + NAD+ + H2O (R09514, EC 1.14.13.113). Catalysed by FAD-dependent urate hydroxylase: RR42_m2178, RR42_m2450.
Step 3: 5-Hydroxyisourate => 5-Hydroxy-2-oxo-4-ureido-2,5-dihydro-1H-imidazole-5-carboxylate. 5-Hydroxyisourate + H2O <=> 5-Hydroxy-2-oxo-4-ureido-2,5-dihydro-1H-imidazole-5-carboxylate (R06601, EC 3.5.2.17). Catalysed by 5-hydroxyisourate hydrolase: RR42_m1090.
Step 4: 5-Hydroxy-2-oxo-4-ureido-2,5-dihydro-1H-imidazole-5-carboxylate => (S)-Allantoin. 5-Hydroxy-2-oxo-4-ureido-2,5-dihydro-1H-imidazole-5-carboxylate <=> (S)-Allantoin + CO2 (R06604, EC 4.1.1.97). Catalysed by 2-oxo-4-hydroxy-4-carboxy-5-ureidoimidazoline decarboxylase: RR42_m1086.
Step 5: (S)-Allantoin <=> Allantoate. (S)-Allantoin + H2O <=> Allantoate (R02425, EC 3.5.2.5). Catalysed by allantoinase: RR42_s1967; allantoinase: RR42_m1087, RR42_m3339.
Step 6: Allantoate <=> Urea. Reaction R02422. No gene is listed for this step.

[Further reactions]
* D-Ribose 5-phosphate => 5-Phospho-alpha-D-ribose 1-diphosphate. ATP + D-Ribose 5-phosphate <=> AMP + 5-Phospho-alpha-D-ribose 1-diphosphate (R01049, EC 2.7.6.1). Catalysed by ribose-phosphate pyrophosphokinase: RR42_m0411, RR42_m2361.
* 1-(5'-Phosphoribosyl)-5-amino-4-imidazolecarboxamide <=> 5-Amino-4-imidazolecarboxyamide. 1-(5'-Phosphoribosyl)-5-amino-4-imidazolecarboxamide + Diphosphate <=> 5-Amino-4-imidazolecarboxyamide + 5-Phospho-alpha-D-ribose 1-diphosphate (R04378, EC 2.4.2.7). Catalysed by adenine phosphoribosyltransferase: RR42_m0436.
* AMP => Adenine. AMP + H2O <=> Adenine + D-Ribose 5-phosphate (R00182, EC 3.2.2.4). Catalysed by AMP nucleosidase: RR42_s0072.
* Adenine => Hypoxanthine. Adenine + H2O <=> Hypoxanthine + Ammonia (R01244, EC 3.5.4.2). Catalysed by adenine deaminase: RR42_m1101.
* Hypoxanthine => IMP. IMP + Diphosphate <=> Hypoxanthine + 5-Phospho-alpha-D-ribose 1-diphosphate (R01132, EC 2.4.2.8). Catalysed by hypoxanthine phosphoribosyltransferase: RR42_m3641.
* dAMP <=> dADP. ATP + dAMP <=> ADP + dADP (R01547, EC 2.7.4.3). Catalysed by adenylate kinase: RR42_m0709.
* dAMP <=> Deoxyadenosine. dAMP + H2O <=> Deoxyadenosine + Orthophosphate (R02088, EC 3.1.3.5). Catalysed by 5'-nucleotidase: RR42_s2816; 5'/3'-nucleotidase: RR42_m2675, RR42_s2348, RR42_s2383.
* AMP <=> Adenine. AMP + Diphosphate <=> Adenine + 5-Phospho-alpha-D-ribose 1-diphosphate (R00190, EC 2.4.2.7). Catalysed by adenine phosphoribosyltransferase: RR42_m0436.
* Adenosine <=> AMP. ATP + Adenosine <=> ADP + AMP (R00185, EC 2.7.1.20). Catalysed by adenosine kinase: RR42_m3606.
* Adenosine <=> Adenine. Adenosine + Orthophosphate <=> Adenine + alpha-D-Ribose 1-phosphate (R01561, EC 2.4.2.1). Catalysed by purine-nucleoside/S-methyl-5'-thioadenosine phosphorylase / adenosine deaminase: RR42_m1537; purine/pyrimidine-nucleoside phosphorylase: RR42_m3493.
* Xanthine => Xanthosine 5'-phosphate. Xanthosine 5'-phosphate + Diphosphate <=> Xanthine + 5-Phospho-alpha-D-ribose 1-diphosphate (R02142, EC 2.4.2.8). Catalysed by hypoxanthine phosphoribosyltransferase: RR42_m3641.
* Xanthosine 5'-phosphate => Xanthosine. Xanthosine 5'-phosphate + H2O <=> Xanthosine + Orthophosphate (R02719, EC 3.1.3.5). Catalysed by 5'-nucleotidase: RR42_s2816; 5'/3'-nucleotidase: RR42_m2675, RR42_s2348, RR42_s2383.
* Xanthosine <=> Xanthine. Xanthosine + Orthophosphate <=> Xanthine + alpha-D-Ribose 1-phosphate (R02297, EC 2.4.2.1). Catalysed by purine/pyrimidine-nucleoside phosphorylase: RR42_m3493.
* (S)-Allantoin <=> (R)(-)-Allantoin (R03925, EC 5.1.99.3). Catalysed by allantoin racemase: RR42_m0066.
* Allantoate => (S)-Ureidoglycine. Allantoate + H2O <=> (S)-Ureidoglycine + Ammonia + CO2 (R02423, EC 3.5.3.9). Catalysed by allantoate deiminase: RR42_m4020.
* (S)-Ureidoglycolate <=> Urea + Glyoxylate. (S)-Ureidoglycolate <=> Glyoxylate + Urea (R00776, EC 4.3.2.3). Catalysed by ureidoglycolate lyase: RR42_m3340, RR42_s1130.
* Urea => HCO3- + Ammonia. Urea + 2 H2O <=> HCO3- + 2 Ammonia (R13420, EC 3.5.1.5). Catalysed by urease subunit alpha: RR42_m1172; urease subunit beta: RR42_m1171; urease subunit gamma: RR42_m1169.
* ADP => P1,P4-Bis(5'-adenosyl)tetraphosphate. ADP + ATP <=> Orthophosphate + P1,P4-Bis(5'-adenosyl)tetraphosphate (R00126, EC 2.7.7.53). Catalysed by sulfate adenylyltransferase (ADP) / ATP adenylyltransferase: RR42_s0419.
* P1,P4-Bis(5'-adenosyl)tetraphosphate => ADP. P1,P4-Bis(5'-adenosyl)tetraphosphate + H2O <=> 2 ADP (R00125, EC 3.6.1.41). Catalysed by bis(5'-nucleosyl)-tetraphosphatase (symmetrical): RR42_m3228.
* ATP => 3',5'-Cyclic AMP. ATP <=> 3',5'-Cyclic AMP + Diphosphate (R00089, EC 4.6.1.1). Catalysed by adenylate cyclase: RR42_m3363, RR42_m3429.
* 3',5'-Cyclic AMP => AMP. 3',5'-Cyclic AMP + H2O <=> AMP (R00191, EC 3.1.4.53). Catalysed by 3',5'-cyclic-AMP phosphodiesterase: RR42_s1459.
* ATP => dATP. ATP + Formate <=> dATP + CO2 + H2O (R11634, EC 1.1.98.6). Catalysed by ribonucleoside-triphosphate reductase (formate): RR42_m1778.
* Guanine => GMP. GMP + Diphosphate <=> Guanine + 5-Phospho-alpha-D-ribose 1-diphosphate (R01229, EC 2.4.2.8). Catalysed by hypoxanthine phosphoribosyltransferase: RR42_m3641.
* dGTP => dGMP. dGTP + H2O <=> dGMP + Diphosphate (R01855, EC 3.6.1.-). Catalysed by XTP/dITP diphosphohydrolase: RR42_m1010.
* dGMP <=> Deoxyguanosine. dGMP + H2O <=> Deoxyguanosine + Orthophosphate (R01968, EC 3.1.3.5). Catalysed by 5'-nucleotidase: RR42_s2816; 5'/3'-nucleotidase: RR42_m2675, RR42_s2348, RR42_s2383.
* dGMP <=> dGDP. ATP + dGMP <=> ADP + dGDP (R02090, EC 2.7.4.8). Catalysed by guanylate kinase: RR42_m1015.
* N6-Succino-2-amino-2'-deoxyadenylate => dZMP. N6-Succino-2-amino-2'-deoxyadenylate <=> dZMP + Fumarate (R12851, EC 4.3.2.2). Catalysed by adenylosuccinate lyase: RR42_m3553.
* dZMP => dZDP. dZMP + ATP <=> dZDP + ADP (R12852, EC 2.7.4.8). Catalysed by guanylate kinase: RR42_m1015.
* dZDP => dZTP. dZDP + ATP <=> dZTP + ADP (R12853, EC 2.7.4.6). Catalysed by nucleoside-diphosphate kinase: RR42_m2667.
* dGTP => Deoxyguanosine. dGTP + H2O <=> Deoxyguanosine + Triphosphate (R01856, EC 3.1.5.1). Catalysed by dGTPase: RR42_m3858.
* GTP => Guanosine 3'-diphosphate 5'-triphosphate. ATP + GTP <=> AMP + Guanosine 3'-diphosphate 5'-triphosphate (R00429, EC 2.7.6.5). Catalysed by GTP pyrophosphokinase: RR42_m1359; GTP diphosphokinase / guanosine-3',5'-bis(diphosphate) 3'-diphosphatase: RR42_m1017.
* Guanosine 3'-diphosphate 5'-triphosphate <=> Guanosine 3',5'-bis(diphosphate). Guanosine 3'-diphosphate 5'-triphosphate + H2O <=> Guanosine 3',5'-bis(diphosphate) + Orthophosphate (R03409, EC 3.6.1.11, 3.6.1.40). Catalysed by exopolyphosphatase / guanosine-5'-triphosphate,3'-diphosphate pyrophosphatase: RR42_m2726.
* Guanosine 3',5'-bis(diphosphate) <=> GDP. Guanosine 3',5'-bis(diphosphate) + H2O <=> GDP + Diphosphate (R00336, EC 3.1.7.2). Catalysed by GTP diphosphokinase / guanosine-3',5'-bis(diphosphate) 3'-diphosphatase: RR42_m1017.
* GTP => 3',5'-Cyclic GMP. GTP <=> 3',5'-Cyclic GMP + Diphosphate (R00434, EC 4.6.1.1). Catalysed by adenylate cyclase: RR42_m3363, RR42_m3429.
* GTP => dGTP. GTP + Formate <=> dGTP + CO2 + H2O (R11633, EC 1.1.98.6). Catalysed by ribonucleoside-triphosphate reductase (formate): RR42_m1778.
* IDP <=> ITP. ATP + IDP <=> ADP + ITP (R00722, EC 2.7.4.6). Catalysed by nucleoside-diphosphate kinase: RR42_m2667.
* ITP => IMP. ITP + H2O <=> IMP + Diphosphate (R00720, EC 3.6.1.66). Catalysed by XTP/dITP diphosphohydrolase: RR42_m1010.
* ADP-ribose => D-Ribose 5-phosphate. ADP-ribose + H2O <=> AMP + D-Ribose 5-phosphate (R01054, EC 3.6.1.13, 3.6.1.-). Catalysed by ADP-ribose diphosphatase: RR42_m1154.
* alpha-D-Ribose 1-phosphate <=> D-Ribose 5-phosphate (R01057, EC 5.4.2.2). Catalysed by phosphomannomutase / phosphoglucomutase: RR42_m3197.
* XTP => Xanthosine 5'-phosphate. XTP + H2O <=> Xanthosine 5'-phosphate + Diphosphate (R02720, EC 3.6.1.66). Catalysed by XTP/dITP diphosphohydrolase: RR42_m1010.
* dIDP <=> dITP. ATP + dIDP <=> ADP + dITP (R03530, EC 2.7.4.6). Catalysed by nucleoside-diphosphate kinase: RR42_m2667.
* dITP => 2'-Deoxyinosine 5'-phosphate. dITP + H2O <=> 2'-Deoxyinosine 5'-phosphate + Diphosphate (R03531, EC 3.6.1.66). Catalysed by XTP/dITP diphosphohydrolase: RR42_m1010.
* 2',3'-Cyclic AMP => 3'-AMP. 2',3'-Cyclic AMP + H2O <=> 3'-AMP (R03537, EC 3.1.4.16). Catalysed by 2',3'-cyclic-nucleotide 2'-phosphodiesterase / 3'-nucleotidase: RR42_m0793.
* 3'-AMP => Adenosine. 3'-AMP + H2O <=> Adenosine + Orthophosphate (R01562, EC 3.1.3.6). Catalysed by 2',3'-cyclic-nucleotide 2'-phosphodiesterase / 3'-nucleotidase: RR42_m0793; 5'/3'-nucleotidase: RR42_m2675, RR42_s2348, RR42_s2383.
* 2',3'-Cyclic GMP => Guanosine 3'-phosphate. 2',3'-Cyclic GMP + H2O <=> Guanosine 3'-phosphate (R05135, EC 3.1.4.16). Catalysed by 2',3'-cyclic-nucleotide 2'-phosphodiesterase / 3'-nucleotidase: RR42_m0793.
* Guanosine 3'-phosphate => Guanosine. Guanosine 3'-phosphate + H2O <=> Guanosine + Orthophosphate (R02148, EC 3.1.3.6). Catalysed by 2',3'-cyclic-nucleotide 2'-phosphodiesterase / 3'-nucleotidase: RR42_m0793; 5'/3'-nucleotidase: RR42_m2675, RR42_s2348, RR42_s2383.
* Sulfate => Adenylyl sulfate. ATP + Sulfate <=> Diphosphate + Adenylyl sulfate (R00529, EC 2.7.7.4). Catalysed by sulfate adenylyltransferase subunit 1: RR42_m3311; sulfate adenylyltransferase subunit 2: RR42_m3312.
* Adenylyl sulfate => 3'-Phosphoadenylyl sulfate. ATP + Adenylyl sulfate <=> ADP + 3'-Phosphoadenylyl sulfate (R00509, EC 2.7.1.25). Catalysed by adenylylsulfate kinase: RR42_s2668.
* Adenylyl sulfate => P1,P4-Bis(5'-adenosyl)tetraphosphate. Adenylyl sulfate + ATP <=> Sulfate + P1,P4-Bis(5'-adenosyl)tetraphosphate (R01618, EC 2.7.7.53). Catalysed by sulfate adenylyltransferase (ADP) / ATP adenylyltransferase: RR42_s0419.

[Modules complete in this genome]
* De novo purine biosynthesis, PRPP + glutamine => IMP (M00048)
* Adenine ribonucleotide biosynthesis, IMP => ADP,ATP (M00049)
* Guanine ribonucleotide biosynthesis, IMP => GDP,GTP (M00050)
* Deoxyribonucleotide biosynthesis, ADP/GDP/CDP/UDP => dATP/dGTP/dCTP/dUTP (M00053)
* PRPP biosynthesis, ribose-5P => PRPP (M00005)
* Guanine ribonucleotide degradation, GMP => Urate (M00959)
* Adenine ribonucleotide degradation, AMP => Urate (M00958)
